Organism: Erigeron canadensis
Source: MapMan bin assignment (PLAZA 5.0)

Genes assigned to this bin (1):
- ECA233G1956

MapMan bin: RNA processing > RNA surveillance > exosome complex > EXO9 core complex > component RRP45
Identifier: 16.4.1.1.5
Parent bin: RNA processing > RNA surveillance > exosome complex > EXO9 core complex
